Pathway: Cysteine and methionine metabolism - Burkholderia semiarida
KEGG pathway bser00270
Organism: Burkholderia semiarida (Prokaryotes > Bacteria > Betaproteobacteria > Burkholderia)
Derived from the reference map by orthology, which does not show that the pathway is active here.
Only part of this genome's gene assignments is listed here.
Class: Metabolism > Amino acid metabolism

## Methionine degradation (module M00035, partly present)
Step 1: L-Methionine => S-Adenosyl-L-methionine. Orthophosphate + Diphosphate + S-Adenosyl-L-methionine <=> ATP + L-Methionine + H2O (R00177, EC 2.5.1.6). Catalysed by S-adenosylmethionine synthetase: metK (R0290_15925).
Step 2: S-Adenosyl-L-methionine => S-Adenosyl-L-homocysteine. Reaction R04858.
Step 3: S-Adenosyl-L-homocysteine => L-Homocysteine. S-Adenosyl-L-homocysteine + H2O <=> Adenosine + L-Homocysteine (R00192, EC 3.13.2.1). Catalysed by adenosylhomocysteinase: ahcY (R0290_01620).
Step 4: L-Serine + L-Homocysteine => L-Cystathionine. Reaction R01290.

## Further reactions
* S-Adenosyl-L-methionine => S-Adenosylmethioninamine. S-Adenosyl-L-methionine + H+ <=> S-Adenosylmethioninamine + CO2 (R00178, EC 4.1.1.50). Catalysed by S-adenosylmethionine decarboxylase: speD (R0290_17130).
* 5'-Methylthioadenosine => S-Methyl-5-thio-D-ribose 1-phosphate. 5'-Methylthioadenosine + Orthophosphate <=> Adenine + S-Methyl-5-thio-D-ribose 1-phosphate (R01402, EC 2.4.2.28). Catalysed by purine-nucleoside/S-methyl-5'-thioadenosine phosphorylase / adenosine deaminase: pgeF (R0290_09020).
* 4-Phospho-L-aspartate => L-Aspartate 4-semialdehyde. L-Aspartate 4-semialdehyde + Orthophosphate + NADP+ <=> 4-Phospho-L-aspartate + NADPH + H+ (R02291, EC 1.2.1.11). Catalysed by aspartate-semialdehyde dehydrogenase: asd (R0290_24585).
* L-Homoserine <=> O-Succinyl-L-homoserine. Succinyl-CoA + L-Homoserine <=> CoA + O-Succinyl-L-homoserine (R01777, EC 2.3.1.46). Catalysed by homoserine O-acetyltransferase/O-succinyltransferase: R0290_16050.
* L-Cystathionine => L-Homocysteine. L-Cystathionine + H2O <=> L-Homocysteine + Ammonia + Pyruvate (R01286, EC 4.4.1.13). Catalysed by cysteine-S-conjugate beta-lyase: R0290_33820.
* L-Homocysteine => L-Methionine. 5-Methyltetrahydropteroyltri-L-glutamate + L-Homocysteine <=> Tetrahydropteroyltri-L-glutamate + L-Methionine (R04405, EC 2.1.1.14). Catalysed by 5-methyltetrahydropteroyltriglutamate--homocysteine methyltransferase: metE (R0290_19100).
* L-Serine <=> O-Acetyl-L-serine. L-Serine + Acetyl-CoA <=> O-Acetyl-L-serine + CoA (R00586, EC 2.3.1.30). Catalysed by serine O-acetyltransferase: cysE (R0290_10640), epsC (R0290_20950), epsC (R0290_22430).
* L-Homoserine => O-Acetyl-L-homoserine. Acetyl-CoA + L-Homoserine <=> CoA + O-Acetyl-L-homoserine (R01776, EC 2.3.1.31). Catalysed by homoserine O-acetyltransferase/O-succinyltransferase: R0290_16050.
* (S)-2-Aminobutanoate => gamma-L-Glutamyl-L-2-aminobutyrate. ATP + L-Glutamate + (S)-2-Aminobutanoate <=> ADP + Orthophosphate + gamma-L-Glutamyl-L-2-aminobutyrate (R10993, EC 6.3.2.2). Catalysed by glutamate---cysteine ligase: R0290_08525, gshA (R0290_14805).
* O-Succinyl-L-homoserine => L-Homocysteine. O-Succinyl-L-homoserine + Hydrogen sulfide <=> L-Homocysteine + Succinate (R01288, EC 2.5.1.-). Catalysed by O-succinylhomoserine sulfhydrylase: R0290_24650.
* L-Cysteine <=> Pyruvate. L-Cysteine + H2O <=> Hydrogen sulfide + Pyruvate + Ammonia (R00782, EC 4.4.1.13). Catalysed by cysteine-S-conjugate beta-lyase: R0290_33820.
* Mercaptopyruvate => Pyruvate. Mercaptopyruvate + Thioredoxin <=> Hydrogen sulfide + Pyruvate + Thioredoxin disulfide (R03105, EC 2.8.1.2). Catalysed by thiosulfate/3-mercaptopyruvate sulfurtransferase: R0290_24190.
* L-Cysteine <=> D-Cysteine (R00903, EC 5.1.1.10). Catalysed by amino-acid racemase: R0290_10950.
* L-Cystine => Thiocysteine. L-Cystine + H2O <=> Pyruvate + Ammonia + Thiocysteine (R02408, EC 4.4.1.13). Catalysed by cysteine-S-conjugate beta-lyase: R0290_33820.
* O-Phospho-L-serine <=> 3-Phosphonooxypyruvate. O-Phospho-L-serine + 2-Oxoglutarate <=> 3-Phosphonooxypyruvate + L-Glutamate (R04173, EC 2.6.1.52). Catalysed by phosphoserine aminotransferase: serC (R0290_05010).
* 3-Phosphonooxypyruvate <=> 3-Phospho-D-glycerate. 3-Phospho-D-glycerate + NAD+ <=> 3-Phosphonooxypyruvate + NADH + H+ (R01513, EC 1.1.1.95). Catalysed by D-3-phosphoglycerate dehydrogenase / 2-oxoglutarate reductase: R0290_16220.
* O-Acetyl-L-serine => S-Sulfo-L-cysteine. O-Acetyl-L-serine + Thiosulfate <=> S-Sulfo-L-cysteine + Acetate (R03132, EC 2.5.1.144). Catalysed by S-sulfo-L-cysteine synthase (O-acetyl-L-serine-dependent): cysM (R0290_05075).
